MapMan bin: Photosynthesis > photophosphorylation > photosystem II > assembly > assembly factor (LPA1)
Species: Triticum aestivum
Database: MapMan bin assignment (PLAZA 5.0)
Identifier: 1.1.1.3.1
Parent bin: Photosynthesis > photophosphorylation > photosystem II > assembly

Genes assigned to this bin (3):
- LOC123068999 (protein LOW PSII ACCUMULATION 1, chloroplastic)
- LOC123060457 (protein LOW PSII ACCUMULATION 1, chloroplastic)
- LOC123077529 (protein LOW PSII ACCUMULATION 1, chloroplastic)
